One subsystem of EMBL GEMs Paraburkholderia phymatum STM815, a genome-scale metabolic model of Paraburkholderia phymatum STM815: 10 reactions and 20 genes.
The model file names no subsystems; reactions are grouped by the subsystem or pathway that their identifiers have in BiGG, VMH, KEGG or MetaCyc, so a group may be only a fragment of its pathway.

1. Alanine racemase, EC 5.1.1.1
   L-Alanine ⇌ D-Alanine  (cytosol)
   Genes: WP_041763400.1

2. D-Amino acid dehydrogenase, EC 1.4.99.1
   D-Alanine + FAD + H2O → FADH2 + Ammonium + Pyruvate  (cytosol)
   Genes: WP_012400174.1 or WP_012403986.1

3. L-alanine transaminase, EC 2.6.1.2
   2-Oxoglutarate + L-Alanine ⇌ L-Glutamate + Pyruvate  (cytosol)
   Genes: WP_012400027.1 or WP_012400338.1 or WP_012401126.1 or WP_012403901.1

4. Aspartate transaminase, EC 2.6.1.1
   2-Oxoglutarate + L-Aspartate ⇌ L-Glutamate + Oxaloacetate  (cytosol)
   Genes: WP_012400027.1 or WP_012400338.1 or WP_012401370.1 or WP_012403124.1 or WP_012403169.1 or WP_012403550.1 or WP_012403901.1 or WP_012404127.1 or WP_012405075.1

5. E L-alanine-alpha-keto acid aminotransferase, EC 2.6.1.12
   L-Alanine + Oxaloacetate ⇌ L-Aspartate + Pyruvate  (cytosol)
   Genes: WP_012401804.1

6. L-aspartate oxidase, EC 1.4.3.2
   L-Aspartate + H2O + O2 → Hydrogen peroxide + Ammonium + Oxaloacetate  (cytosol)
   Genes: WP_012399996.1 or WP_012406555.1

7. L-aspartase, EC 4.3.1.1
   L-Aspartate → Fumarate + Ammonium  (cytosol)
   Genes: WP_012404873.1

8. Aspartate semialdehyde dehydrogenase  irreversible, EC 1.2.1.11
   4-Phospho-L-aspartate + H+ + NADPH → L-Aspartate 4-semialdehyde + NADP+ + Phosphate  (cytosol)
   Genes: WP_012403658.1

9. L-asparaginase, EC 3.5.1.38
   L-Asparagine + H2O → L-Aspartate + Ammonium  (cytosol)
   Genes: WP_012401016.1 or WP_012403520.1

10. L-asparaginase, EC 3.5.1.38
   L-Asparagine + H2O → L-Aspartate + Ammonium  (periplasm)
   Genes: WP_012401016.1

Subsystem: Alanine and Aspartate Metabolism